# Protein modification > targeting peptide maturation > endomembrane system > gamma secretase complex > component PEN2

Organism: Lotus japonicus
Source: MapMan bin assignment (PLAZA 5.0)

Genes assigned to this bin (1):
- Lj1g0025116

Identifier: 18.11.1.5.3
Parent bin: Protein modification > targeting peptide maturation > endomembrane system > gamma secretase complex
